Isopentenyl diphosphate biosynthesis via DXP pathway in Roseibium suaedae

Class: Isoprenoid biosynthesis. Proteins placed by automatic annotation (unreviewed entries).

Sub-pathway: isopentenyl diphosphate from 1-deoxy-D-xylulose 5-phosphate
Step 1 of 6: 1-deoxy-D-xylulose-5-phosphate reductoisomerase (EC 1.1.1.267). Genes: dxr (SAMN05444272_4369, A0A1M7PFF8)
  2-C-methyl-D-erythritol 4-phosphate + NADP(+) = 1-deoxy-D-xylulose 5-phosphate + NADPH + H(+) [RHEA:13717]
Step 3 of 6: 4-(cytidine 5'-diphospho)-2-C-methyl-D-erythritol kinase (EC 2.7.1.148). Genes: ispE (SAMN05444272_1820, A0A1M7G5W6)
  4-CDP-2-C-methyl-D-erythritol + ATP = 4-CDP-2-C-methyl-D-erythritol 2-phosphate + ADP + H(+) [RHEA:18437]
Step 4 of 6: 2-C-methyl-D-erythritol 2,4-cyclodiphosphate synthase (EC 4.6.1.12); 2-C-methyl-D-erythritol 4-phosphate cytidylyltransferase (EC 2.7.7.60). Genes: ispDF (SAMN05444272_2960, A0A1M7KS89)
  4-CDP-2-C-methyl-D-erythritol 2-phosphate = 2-C-methyl-D-erythritol 2,4-cyclic diphosphate + CMP [RHEA:23864]
  2-C-methyl-D-erythritol 4-phosphate + CTP + H(+) = 4-CDP-2-C-methyl-D-erythritol + diphosphate [RHEA:13429]
Step 5 of 6: (E)-4-hydroxy-3-methylbut-2-enyl-diphosphate synthase (flavodoxin) (EC 1.17.7.3). Genes: ispG (SAMN05444272_3710, A0A1M7N508)
  (2E)-4-hydroxy-3-methylbut-2-enyl diphosphate + oxidized [flavodoxin] + H2O + 2 H(+) = 2-C-methyl-D-erythritol 2,4-cyclic diphosphate + reduced [flavodoxin] [RHEA:43604]
Step 6 of 6: 4-hydroxy-3-methylbut-2-enyl diphosphate reductase (EC 1.17.7.4). Genes: ispH (SAMN05444272_0650, A0A1M7AW01)
  dimethylallyl diphosphate + 2 oxidized [2Fe-2S]-[ferredoxin] + H2O = (2E)-4-hydroxy-3-methylbut-2-enyl diphosphate + 2 reduced [2Fe-2S]-[ferredoxin] + 2 H(+) [RHEA:24825]
  isopentenyl diphosphate + 2 oxidized [2Fe-2S]-[ferredoxin] + H2O = (2E)-4-hydroxy-3-methylbut-2-enyl diphosphate + 2 reduced [2Fe-2S]-[ferredoxin] + 2 H(+) [RHEA:24488]
